sulfolactate degradation III

Organism: Ruegeria pomeroyi DSS-3
Source: RPOM246200Cyc 24.0 (computationally predicted pathway/genome database)

Identifier: PWY-6638
Pathway class: Sulfolactate Degradation
Linked pathways: pyruvate -> pyruvate decarboxylation to acetyl CoA
Evidence: computational

Reaction steps:
1. 3-sulfolactate + an oxidized electron carrier => 3-sulfopyruvate + a reduced two electron carrier (EC 1.1.1; RXN-11738)
   enzyme: sulfolactate dehydrogenase, encoded by SPO_RS16145
2. 3-sulfopyruvate + L-glutamate => L-cysteate + 2-oxoglutarate (EC 2.6.1.1; RXN-11737)
   enzyme: aspartate aminotransferase family protein, encoded by SPO_RS03400, SPO_RS21625, SPO_RS17580, SPO_RS21210, SPO_RS05910, SPO_RS05765, SPO_RS07150, SPO_RS21615, SPO_RS08125, SPO_RS20395, SPO_RS10175
   enzyme: aspartate aminotransferase, encoded by SPO_RS08575, SPO_RS10810, SPO_RS16135, SPO_RS17300, SPO_RS06440, SPO_RS02945
3. L-cysteate + H2O => sulfite + pyruvate + ammonium + H+ (EC 4.4.1.25; 4.4.1.25-RXN)
   enzyme: L-cysteate sulfo-lyase, encoded by SPO_RS20630

Genes (19): SPO_RS16145, SPO_RS03400, SPO_RS08575, SPO_RS21625, SPO_RS17580, SPO_RS21210, SPO_RS05910, SPO_RS05765, SPO_RS10810, SPO_RS16135, SPO_RS07150, SPO_RS21615, SPO_RS17300, SPO_RS08125, SPO_RS20395, SPO_RS10175, SPO_RS06440, SPO_RS02945, SPO_RS20630
